EMBL GEMs Chlamydophila pneumoniae CWL029: Glycolysis / Gluconeogenesis
Organism: Chlamydophila pneumoniae CWL029
21 reactions and 15 genes.
The model file names no subsystems; reactions are grouped by the subsystem or pathway that their identifiers have in BiGG, VMH, KEGG or MetaCyc, so a group may be only a fragment of its pathway.

1. Alcohol dehydrogenase (ethanol, NADP), EC 1.1.1.1, 1.1.1.184, 1.1.1.2
   Ethanol + NADP+ <-> Acetaldehyde + H+ + NADPH  (cytosol)

2. Enolase, EC 4.2.1.11
   D-Glycerate 2-phosphate <-> H2O + Phosphoenolpyruvate  (cytosol)
   Genes: NP_224995.1

3. Pyruvate kinase, EC 2.7.1.40
   ADP + H+ + Phosphoenolpyruvate -> ATP + Pyruvate  (cytosol)
   Genes: NP_224305.1

4. Glucose-1-phosphatase, EC 3.1.3.10
   D-Glucose 1-phosphate + H2O -> D-Glucose + Phosphate  (periplasm)
   Genes: NP_224803.1

5. Glucose 6 phosphate isomerase, EC 5.3.1.9
   Beta D glucose 6 phosphate <-> D-Fructose 6-phosphate  (cytosol)
   Genes: NP_225219.1

6. Phosphofructokinase, EC 2.7.1.11
   ATP + D-Fructose 6-phosphate -> ADP + D-Fructose 1,6-bisphosphate + H+  (cytosol)
   Genes: NP_224368.1 or NP_224417.1

7. Fructose-bisphosphate aldolase, EC 4.1.2.13
   D-Fructose 1,6-bisphosphate <-> Dihydroxyacetone phosphate + Glyceraldehyde 3-phosphate  (cytosol)
   Genes: NP_224486.1

8. Triose-phosphate isomerase, EC 5.3.1.1
   Dihydroxyacetone phosphate <-> Glyceraldehyde 3-phosphate  (cytosol)
   Genes: NP_224875.1

9. Glyceraldehyde-3-phosphate dehydrogenase, EC 1.2.1.59
   Glyceraldehyde 3-phosphate + NAD+ + Phosphate <-> 3-Phospho-D-glyceroyl phosphate + H+ + NADH  (cytosol)
   Genes: NP_224820.1

10. Glyceraldehyde-3-phosphate dehydrogenase (NAD(P)+) (phosphorylating), EC 1.2.1.59
   3-Phospho-D-glyceroyl phosphate + H+ + NADPH -> Glyceraldehyde 3-phosphate + NADP+ + Phosphate  (cytosol)

11. Phosphoglycerate kinase, EC 2.7.2.3
   3-Phospho-D-glycerate + ATP <-> 3-Phospho-D-glyceroyl phosphate + ADP  (cytosol)
   Genes: NP_224875.1

12. Glucose-6-phosphate isomerase, EC 5.3.1.9
   D-Glucose 6-phosphate <-> D-Fructose 6-phosphate  (cytosol)
   Genes: NP_225219.1

13. Glycine-cleavage complex, EC 1.8.1.4
   NAD+ + Dihydrolipolprotein -> H+ + NADH + Lipoylprotein  (cytosol)
   Genes: NP_225028.1

14. Hexokinase (D-glucose:ATP), EC 2.7.1.2
   ATP + D-Glucose -> ADP + D-Glucose 6-phosphate + H+  (cytosol)

15. PEPCK re, EC 4.1.1.32
   GTP + Oxaloacetate -> CO2 + GDP + Phosphoenolpyruvate  (cytosol)
   Genes: NP_225046.1

16. Phosphoglycerate mutase, EC 5.4.2.12
   D-Glycerate 2-phosphate <-> 3-Phospho-D-glycerate  (cytosol)
   Genes: NP_225058.1

17. 1,4-alpha-glucan branching enzyme (glycogen -> bglycogen), EC 2.4.1.18
   Glycogen -> Branching glycogen  (cytosol)
   Genes: NP_224671.1

18. Glycogen debranching enzyme (bglycogen -> glycogen), EC 2.4.1.18
   Branching glycogen -> Glycogen  (cytosol)

19. Glycogen phosphorylase
   Glycogen + Phosphate -> D-Glucose 1-phosphate  (cytosol)
   Genes: NP_224512.1 or NP_224671.1

20. Glucose-1-phosphate adenylyltransferase, EC 2.7.7.27
   ATP + D-Glucose 1-phosphate + H+ -> ADPglucose + Diphosphate  (cytosol)
   Genes: NP_224803.1

21. Glycogen synthase (ADPGlc), EC 2.4.1.21
   ADPglucose -> ADP + Glycogen + H+  (cytosol)
   Genes: NP_225143.1